Protein biosynthesis > ribosome biogenesis > small ribosomal subunit (SSU) > SSU proteome > component RPS7
Quercus lobata, MapMan bin assignment (PLAZA 5.0)

Identifier: 17.1.3.1.8
Parent bin: Protein biosynthesis > ribosome biogenesis > small ribosomal subunit (SSU) > SSU proteome

Genes assigned to this bin (2):
- LOC115962543 (40S ribosomal protein S7-1-like)
- LOC115975793 (40S ribosomal protein S7-like)
